Adenosylcobalamin biosynthesis in Steroidobacter denitrificans

Class: Cofactor biosynthesis. Proteins placed by automatic annotation (unreviewed entries).

Sub-pathway: adenosylcobalamin from cob(II)yrinate a,c-diamide
Step 2 of 7: corrinoid adenosyltransferase (EC 2.5.1.17). Genes: ACG33_01615 (A0A127F5V2)
  2 cob(II)alamin + reduced [electron-transfer flavoprotein] + 2 ATP = 2 adenosylcob(III)alamin + 2 triphosphate + oxidized [electron-transfer flavoprotein] + 3 H(+) [RHEA:28671]
  2 cob(II)yrinate a,c diamide + reduced [electron-transfer flavoprotein] + 2 ATP = 2 adenosylcob(III)yrinate a,c-diamide + 2 triphosphate + oxidized [electron-transfer flavoprotein] + 3 H(+) [RHEA:11528]
Step 5 of 7: adenosylcobinamide-phosphate guanylyltransferase (EC 2.7.7.62); adenosylcobinamide kinase (EC 2.7.1.156). Genes: ACG33_15185 (A0A127FDF5)
  adenosylcob(III)inamide phosphate + GTP + H(+) = adenosylcob(III)inamide-GDP + diphosphate [RHEA:22712]
  adenosylcob(III)inamide + ATP = adenosylcob(III)inamide phosphate + ADP + H(+) [RHEA:15769]
  adenosylcob(III)inamide + GTP = adenosylcob(III)inamide phosphate + GDP + H(+) [RHEA:15765]
Step 7 of 7: adenosylcobinamide-GDP ribazoletransferase (EC 2.7.8.26). Genes: cobS (ACG33_15140, A0A127FDG0)
  alpha-ribazole 5'-phosphate + adenosylcob(III)inamide-GDP = adenosylcob(III)alamin 5'-phosphate + GMP + H(+) [RHEA:23560]
  alpha-ribazole + adenosylcob(III)inamide-GDP = adenosylcob(III)alamin + GMP + H(+) [RHEA:16049]

Sub-pathway: precorrin-2 from uroporphyrinogen III
Step 1 of 1: uroporphyrinogen-III C-methyltransferase (EC 2.1.1.107); precorrin-2 dehydrogenase (EC 1.3.1.76); sirohydrochlorin ferrochelatase (EC 4.99.1.4). Genes: cysG (ACG33_09155, A0A127FCF1)
  uroporphyrinogen III + 2 S-adenosyl-L-methionine = precorrin-2 + 2 S-adenosyl-L-homocysteine + H(+) [RHEA:32459]
  precorrin-2 + NAD(+) = sirohydrochlorin + NADH + 2 H(+) [RHEA:15613]
  siroheme + 2 H(+) = sirohydrochlorin + Fe(2+) [RHEA:24360]

Not placed at a step:
Member: threonine-phosphate decarboxylase (EC 4.1.1.81). Genes: ACG33_15175 (A0A127FDG4)
  O-phospho-L-threonine + H(+) = (R)-1-aminopropan-2-yl phosphate + CO2 [RHEA:11492]
Other members. Genes: cobD (ACG33_15155, A0A127FEL6), cobQ (ACG33_15150, A0A127FEQ2)
